MapMan bin: DNA damage response > homologous recombination repair (HR) > single-strand annealing (SSA) pathway > protein factor (XRCC2)
Species: Oropetium thomaeum
Database: MapMan bin assignment (PLAZA 5.0)
Identifier: 14.3.8.3
Parent bin: DNA damage response > homologous recombination repair (HR) > single-strand annealing (SSA) pathway

Genes assigned to this bin (1):
- Ot_Chr3_g12924
